Organism: Punica granatum
Source: MapMan bin assignment (PLAZA 5.0)

Genes assigned to this bin (1):
- PGR042G0359

MapMan bin: RNA biosynthesis > RNA polymerase II-dependent transcription > transcription initiation > TFIIh basal transcription factor complex > core module > component SSL2/XPB
Identifier: 15.3.3.5.1.3
Parent bin: RNA biosynthesis > RNA polymerase II-dependent transcription > transcription initiation > TFIIh basal transcription factor complex > core module
